Histidine biosynthesis in Tatumella citrea DSM 13699

Genome GCF_002163585.1 (Gammaproteobacteria); 11 of 11 orthologous groups present.

- PrsA, Phosphoribosylpyrophosphate synthetase (COG0462; EC 2.7.6.1): A7K98_RS08405 (WP_025901877.1, 315 aa)
  D-ribose 5-phosphate + ATP = 5-phospho-alpha-D-ribose 1-diphosphate + AMP + H(+)
- HisG, ATP phosphoribosyltransferase (COG0040; EC 2.4.2.17): A7K98_RS13185 (WP_087488979.1, 299 aa)
  1-(5-phospho-beta-D-ribosyl)-ATP + diphosphate = 5-phospho-alpha-D-ribose 1-diphosphate + ATP
- HisI2, Phosphoribosyl-ATP pyrophosphohydrolase (COG0140; EC 3.6.1.31): A7K98_RS13220 (WP_087488986.1, 206 aa)
  1-(5-phospho-beta-D-ribosyl)-ATP + H2O = 1-(5-phospho-beta-D-ribosyl)-5'-AMP + diphosphate + H(+)
- HisI1, Phosphoribosyl-AMP cyclohydrolase (COG0139; EC 3.5.4.19): A7K98_RS13220 (WP_087488986.1, 206 aa)
  1-(5-phospho-beta-D-ribosyl)-5'-AMP + H2O = 1-(5-phospho-beta-D-ribosyl)-5-[(5-phospho-beta-D-ribosylamino)methylideneamino]imidazole-4-carboxamide
- HisA, Phosphoribosylformimino-5-aminoimidazole carboxamide ribonucleotide (ProFAR) isomerase (COG0106; EC 5.3.1.16): A7K98_RS13210 (WP_087488984.1, 245 aa)
  1-(5-phospho-beta-D-ribosyl)-5-[(5-phospho-beta-D-ribosylamino)methylideneamino]imidazole-4-carboxamide = 5-[(5-phospho-1-deoxy-D-ribulos-1-ylimino)methylamino]-1-(5-phospho-beta-D-ribosyl)imidazole-4-carboxamide
- HisF, Imidazole glycerol-phosphate, synthase subunit (COG0107; EC 4.3.2.10): A7K98_RS13215 (WP_087488985.1, 258 aa)
  5-[(5-phospho-1-deoxy-D-ribulos-1-ylimino)methylamino]-1-(5-phospho-beta-D-ribosyl)imidazole-4-carboxamide + L-glutamine = D-erythro-1-(imidazol-4-yl)glycerol 3-phosphate + 5-amino-1-(5-phospho-beta-D-ribosyl)imidazole-4-carboxamide + L-glutamate + H(+)
- HisH, Imidazole glycerol-phosphate synthase, glutamine amidotransferase subunit (COG0118; EC 4.3.2.10): A7K98_RS13205 (WP_087488983.1, 196 aa)
  5-[(5-phospho-1-deoxy-D-ribulos-1-ylimino)methylamino]-1-(5-phospho-beta-D-ribosyl)imidazole-4-carboxamide + L-glutamine = D-erythro-1-(imidazol-4-yl)glycerol 3-phosphate + 5-amino-1-(5-phospho-beta-D-ribosyl)imidazole-4-carboxamide + L-glutamate + H(+)
- HisB2, Imidazole glycerol-phosphate dehydratase (COG0131; EC 4.2.1.19): A7K98_RS13200 (WP_087488982.1, 355 aa)
  D-erythro-1-(imidazol-4-yl)glycerol 3-phosphate = 3-(imidazol-4-yl)-2-oxopropyl phosphate + H2O
- HisB1/GmhB, Histidinol phosphatase, HAD superfamily (COG0241; EC 3.1.3.15): A7K98_RS13200 (WP_087488982.1, 355 aa), A7K98_RS15905 (WP_087489434.1, 188 aa)
  L-histidinol phosphate + H2O = L-histidinol + phosphate
- HIS2, Histidinol phosphatase, PHP family (COG1387; EC 3.1.3.15): A7K98_RS07975 (WP_087488066.1, 246 aa)
  L-histidinol phosphate + H2O = L-histidinol + phosphate
- HisD, Histidinol dehydrogenase (COG0141; EC 1.1.1.23): A7K98_RS09685 (WP_087488374.1, 442 aa), A7K98_RS13190 (WP_087488980.1, 435 aa)
  L-histidinol + 2 NAD(+) + H2O = L-histidine + 2 NADH + 3 H(+)
